Cell wall organisation > hemicellulose > xylan > biosynthesis > xylosyltransferase activities > xylosyltransferase (IRX9)
Amborella trichopoda, MapMan bin assignment (PLAZA 5.0)

Identifier: 21.2.2.1.3.1
Parent bin: Cell wall organisation > hemicellulose > xylan > biosynthesis > xylosyltransferase activities

Genes assigned to this bin (3):
- ATR0315G049
- ATR0767G020
- ATR1159G034
